Organism: Physcomitrium patens
Source: MapMan bin assignment (MapMan store resource 542)

Genes assigned to this bin (2):
- pp3c25_10050v3.1
- pp3c16_23700v3.1

MapMan bin: RNA processing > organelle machinery > pre-RNA splicing > plastidial RNA splicing > splicing factor (OTP51)
Identifier: 16.6.1.1.2
Parent bin: RNA processing > organelle machinery > pre-RNA splicing > plastidial RNA splicing
